Coenzyme A biosynthesis in Haloferax denitrificans ATCC 35960

Class: Cofactor biosynthesis. Proteins placed by automatic annotation (unreviewed entries).

Sub-pathway: CoA from (R)-pantothenate
Step 3 of 5: phosphopantothenoylcysteine decarboxylase (EC 4.1.1.36); phosphopantothenate--cysteine ligase (CTP) (EC 6.3.2.5). Genes: coaBC (C438_17470, M0IWU5)
  N-[(R)-4-phosphopantothenoyl]-L-cysteine + H(+) = (R)-4'-phosphopantetheine + CO2 [RHEA:16793]
  (R)-4'-phosphopantothenate + L-cysteine + CTP = N-[(R)-4-phosphopantothenoyl]-L-cysteine + CMP + diphosphate + H(+) [RHEA:19397]
Step 4 of 5: pantetheine-phosphate adenylyltransferase (EC 2.7.7.3). Genes: coaD (C438_15779, M0IYN8)
  (R)-4'-phosphopantetheine + ATP + H(+) = 3'-dephospho-CoA + diphosphate [RHEA:19801]

Not placed at a step:
Member: 3-methyl-2-oxobutanoate hydroxymethyltransferase (EC 2.1.2.11). Genes: panB (C438_11158, M0J946)
  (6R)-5,10-methylene-5,6,7,8-tetrahydrofolate + 3-methyl-2-oxobutanoate + H2O = 2-dehydropantoate + (6S)-5,6,7,8-tetrahydrofolate [RHEA:11824]
Member: aspartate 1-decarboxylase (EC 4.1.1.11). Genes: mfnA (C438_18745, M0IYK6)
  L-aspartate + H(+) = beta-alanine + CO2 [RHEA:19497]
Member: 4-phosphopantoate--beta-alanine ligase (EC 6.3.2.36). Genes: C438_14386 (M0J0M5)
  (R)-4-phosphopantoate + beta-alanine + ATP = (R)-4'-phosphopantothenate + AMP + diphosphate + H(+) [RHEA:27930]
Member: pantoate kinase (EC 2.7.1.169). Genes: C438_14381 (M0IZQ2)
  (R)-pantoate + ATP = (R)-4-phosphopantoate + ADP + H(+) [RHEA:28246]
Member: GTP-dependent dephospho-CoA kinase (EC 2.7.1.237). Genes: C438_01480 (M0JKG5)
  3'-dephospho-CoA + GTP = GDP + CoA + H(+) [RHEA:61156]
Member: 2-dehydropantoate 2-reductase (EC 1.1.1.169). Genes: C438_08142 (M0J9I6)
  (R)-pantoate + NAD(+) = 2-dehydropantoate + NADH + H(+) [RHEA:61292]
  (R)-pantoate + NADP(+) = 2-dehydropantoate + NADPH + H(+) [RHEA:16233]
